Pathway: Polyketide sugar unit biosynthesis - Corynebacterium sanguinis
KEGG pathway csan00523
Organism: Corynebacterium sanguinis (Prokaryotes > Bacteria > Actinomycetota > Corynebacterium)
Projected from a reference pathway through KEGG orthologs, so not all of it need apply to this organism.
Class: Metabolism > Metabolism of terpenoids and polyketides

dTDP-L-Rha biosynthesis, Glc-1P => dTDP-L-Rha (module M00793, complete in this genome)
1) D-Glucose 1-phosphate => dTDP-glucose. dTTP + D-Glucose 1-phosphate <=> Diphosphate + dTDP-glucose (R02328, EC 2.7.7.24). Catalysed by glucose-1-phosphate thymidylyltransferase: rfbA (E3227_02990).
2) dTDP-glucose => dTDP-4-oxo-6-deoxy-D-glucose. dTDP-glucose <=> dTDP-4-oxo-6-deoxy-D-glucose + H2O (R06513, EC 4.2.1.46). Catalysed by dTDP-glucose 4,6-dehydratase: rfbB (E3227_02965).
3) dTDP-4-oxo-6-deoxy-D-glucose <=> dTDP-4-dehydro-beta-L-rhamnose (R06514, EC 5.1.3.13). Catalysed by dTDP-4-dehydrorhamnose 3,5-epimerase/reductase: rfbD (E3227_02975).
4) dTDP-4-dehydro-beta-L-rhamnose => dTDP-L-rhamnose. dTDP-L-rhamnose + NADP+ <=> dTDP-4-dehydro-beta-L-rhamnose + NADPH + H+ (R02777, EC 1.1.1.133). Catalysed by dTDP-4-dehydrorhamnose 3,5-epimerase/reductase: rfbD.

Modules complete in this genome
- dTDP-L-Rha biosynthesis, Glc-1P => dTDP-L-Rha (M00793)
